A KEGG organism pathway
Organism: Caldicellulosiruptor bescii (Prokaryotes > Bacteria > other Bacillota > Caldicellulosiruptor)
Projected from a reference pathway through KEGG orthologs, so not all of it need apply to this organism.

Reactions:
  UDP-N-acetyl-alpha-D-glucosamine => UDP-N-acetyl-3-(1-carboxyvinyl)-D-glucosamine. Phosphoenolpyruvate + UDP-N-acetyl-alpha-D-glucosamine <=> UDP-N-acetyl-3-(1-carboxyvinyl)-D-glucosamine + Orthophosphate (R00660, EC 2.5.1.7). Catalysed by UDP-N-acetylglucosamine 1-carboxyvinyltransferase: Athe_0207, Athe_0630, Athe_0779.
  UDP-N-acetyl-3-(1-carboxyvinyl)-D-glucosamine => UDP-N-acetylmuramate. UDP-N-acetylmuramate + NAD+ <=> UDP-N-acetyl-3-(1-carboxyvinyl)-D-glucosamine + NADH + H+ (R03191, EC 1.3.1.98). Catalysed by UDP-N-acetylmuramate dehydrogenase: Athe_0319.
  UDP-N-acetylmuramate => UDP-N-acetylmuramoyl-L-alanine. ATP + UDP-N-acetylmuramate + L-Alanine <=> ADP + Orthophosphate + UDP-N-acetylmuramoyl-L-alanine (R03193, EC 6.3.2.8). Catalysed by UDP-N-acetylmuramate--alanine ligase: Athe_2401.
  UDP-N-acetylmuramoyl-L-alanine => UDP-N-acetylmuramoyl-L-alanyl-D-glutamate. ATP + UDP-N-acetylmuramoyl-L-alanine + D-Glutamate <=> ADP + Orthophosphate + UDP-N-acetylmuramoyl-L-alanyl-D-glutamate (R02783, EC 6.3.2.9). Catalysed by UDP-N-acetylmuramoylalanine--D-glutamate ligase: Athe_0776.
  UDP-N-acetylmuramoyl-L-alanyl-gamma-D-glutamyl-L-lysine + D-Alanyl-D-alanine => UDPMurNAc(oyl-L-Ala-D-gamma-Glu-L-Lys-D-Ala-D-Ala). ATP + UDP-N-acetylmuramoyl-L-alanyl-gamma-D-glutamyl-L-lysine + D-Alanyl-D-alanine <=> ADP + Orthophosphate + UDPMurNAc(oyl-L-Ala-D-gamma-Glu-L-Lys-D-Ala-D-Ala) (R04573, EC 6.3.2.10). Catalysed by UDP-N-acetylmuramoyl-tripeptide--D-alanyl-D-alanine ligase: Athe_0774.
  UDPMurNAc(oyl-L-Ala-D-gamma-Glu-L-Lys-D-Ala-D-Ala) + di-trans,poly-cis-Undecaprenyl phosphate => MurAc(oyl-L-Ala-D-gamma-Glu-L-Lys-D-Ala-D-Ala)-diphospho-undecaprenol. UDPMurNAc(oyl-L-Ala-D-gamma-Glu-L-Lys-D-Ala-D-Ala) + di-trans,poly-cis-Undecaprenyl phosphate <=> UMP + MurAc(oyl-L-Ala-D-gamma-Glu-L-Lys-D-Ala-D-Ala)-diphospho-undecaprenol (R05629, EC 2.7.8.13). Catalysed by phospho-N-acetylmuramoyl-pentapeptide-transferase: Athe_0775.
  MurAc(oyl-L-Ala-D-gamma-Glu-L-Lys-D-Ala-D-Ala)-diphospho-undecaprenol => Undecaprenyl-diphospho-N-acetylmuramoyl-(N-acetylglucosamine)-L-alanyl-gamma-D-glutamyl-L-lysyl-D-alanyl-D-alanine. MurAc(oyl-L-Ala-D-gamma-Glu-L-Lys-D-Ala-D-Ala)-diphospho-undecaprenol + UDP-N-acetyl-alpha-D-glucosamine <=> Undecaprenyl-diphospho-N-acetylmuramoyl-(N-acetylglucosamine)-L-alanyl-gamma-D-glutamyl-L-lysyl-D-alanyl-D-alanine + UDP (R05662, EC 2.4.1.227). Catalysed by UDP-N-acetylglucosamine--N-acetylmuramyl-(pentapeptide) pyrophosphoryl-undecaprenol N-acetylglucosamine transferase: Athe_0778.
  Undecaprenyl-diphospho-N-acetylmuramoyl-(N-acetylglucosamine)-L-alanyl-gamma-D-glutamyl-L-lysyl-D-alanyl-D-alanine => Undecaprenyl-diphospho-N-acetylmuramoyl-(N-acetylglucosamine)-L-alanyl-D-isoglutaminyl-L-lysyl-D-alanyl-D-alanine. ATP + Undecaprenyl-diphospho-N-acetylmuramoyl-(N-acetylglucosamine)-L-alanyl-gamma-D-glutamyl-L-lysyl-D-alanyl-D-alanine + Ammonia <=> ADP + Orthophosphate + Undecaprenyl-diphospho-N-acetylmuramoyl-(N-acetylglucosamine)-L-alanyl-D-isoglutaminyl-L-lysyl-D-alanyl-D-alanine (R05030, EC 6.3.5.13). Catalysed by lipid II isoglutaminyl synthase (glutamine-hydrolysing): Athe_1784; lipid II isoglutaminyl synthase (glutamine-hydrolysing): Athe_1785.
  UDP-N-acetylmuramoyl-L-alanyl-D-glutamate => UDP-N-acetylmuramoyl-L-alanyl-gamma-D-glutamyl-meso-2,6-diaminopimelate. ATP + UDP-N-acetylmuramoyl-L-alanyl-D-glutamate + meso-2,6-Diaminoheptanedioate <=> ADP + Orthophosphate + UDP-N-acetylmuramoyl-L-alanyl-gamma-D-glutamyl-meso-2,6-diaminopimelate (R02788, EC 6.3.2.13). Catalysed by UDP-N-acetylmuramoyl-L-alanyl-D-glutamate--2,6-diaminopimelate ligase: Athe_0773.
  UDP-N-acetylmuramoyl-L-alanyl-gamma-D-glutamyl-meso-2,6-diaminopimelate + D-Alanyl-D-alanine => UDP-N-acetylmuramoyl-L-alanyl-D-glutamyl-6-carboxy-L-lysyl-D-alanyl-D-alanine. ATP + UDP-N-acetylmuramoyl-L-alanyl-gamma-D-glutamyl-meso-2,6-diaminopimelate + D-Alanyl-D-alanine <=> ADP + Orthophosphate + UDP-N-acetylmuramoyl-L-alanyl-D-glutamyl-6-carboxy-L-lysyl-D-alanyl-D-alanine (R04617, EC 6.3.2.10). Catalysed by UDP-N-acetylmuramoyl-tripeptide--D-alanyl-D-alanine ligase: Athe_0774.
  UDP-N-acetylmuramoyl-L-alanyl-D-glutamyl-6-carboxy-L-lysyl-D-alanyl-D-alanine + di-trans,poly-cis-Undecaprenyl phosphate => Undecaprenyl-diphospho-N-acetylmuramoyl-L-alanyl-D-glutamyl-meso-2,6-diaminopimeloyl-D-alanyl-D-alanine. UDP-N-acetylmuramoyl-L-alanyl-D-glutamyl-6-carboxy-L-lysyl-D-alanyl-D-alanine + di-trans,poly-cis-Undecaprenyl phosphate <=> UMP + Undecaprenyl-diphospho-N-acetylmuramoyl-L-alanyl-D-glutamyl-meso-2,6-diaminopimeloyl-D-alanyl-D-alanine (R05630, EC 2.7.8.13). Catalysed by phospho-N-acetylmuramoyl-pentapeptide-transferase: Athe_0775.
  Undecaprenyl-diphospho-N-acetylmuramoyl-L-alanyl-D-glutamyl-meso-2,6-diaminopimeloyl-D-alanyl-D-alanine => Undecaprenyl-diphospho-N-acetylmuramoyl-(N-acetylglucosamine)-L-alanyl-D-glutamyl-meso-2,6-diaminopimeloyl-D-alanyl-D-alanine. Undecaprenyl-diphospho-N-acetylmuramoyl-L-alanyl-D-glutamyl-meso-2,6-diaminopimeloyl-D-alanyl-D-alanine + UDP-N-acetyl-alpha-D-glucosamine <=> Undecaprenyl-diphospho-N-acetylmuramoyl-(N-acetylglucosamine)-L-alanyl-D-glutamyl-meso-2,6-diaminopimeloyl-D-alanyl-D-alanine + UDP (R05032, EC 2.4.1.227). Catalysed by UDP-N-acetylglucosamine--N-acetylmuramyl-(pentapeptide) pyrophosphoryl-undecaprenol N-acetylglucosamine transferase: Athe_0778.
  UDP-N-acetyl-3-(1-carboxyvinyl)-D-glucosamine => UDP-N-acetylmuramate. UDP-N-acetylmuramate + NADP+ <=> UDP-N-acetyl-3-(1-carboxyvinyl)-D-glucosamine + NADPH + H+ (R03192, EC 1.3.1.98). Catalysed by UDP-N-acetylmuramate dehydrogenase: Athe_0319.
  D-Alanine <=> D-Alanyl-D-alanine. ATP + 2 D-Alanine <=> ADP + Orthophosphate + D-Alanyl-D-alanine (R01150, EC 6.3.2.4). Catalysed by D-alanine-D-alanine ligase: Athe_2039.
  trans,trans-Farnesyl diphosphate => di-trans,poly-cis-Undecaprenyl diphosphate. trans,trans-Farnesyl diphosphate + 8 Isopentenyl diphosphate <=> di-trans,poly-cis-Undecaprenyl diphosphate + 8 Diphosphate (R06447, EC 2.5.1.31). Catalysed by undecaprenyl diphosphate synthase: Athe_1812.
  di-trans,poly-cis-Undecaprenyl diphosphate => di-trans,poly-cis-Undecaprenyl phosphate. di-trans,poly-cis-Undecaprenyl diphosphate + H2O <=> di-trans,poly-cis-Undecaprenyl phosphate + Orthophosphate (R05627, EC 3.6.1.27). Catalysed by undecaprenyl-diphosphatase: Athe_1834.

Other genes on the map:
  Athe_2648: penicillin-binding protein, 1A family [K05366; EC 2.4.99.28, 3.4.16.4]
  Athe_0777: cell division protein FtsW [K03588; EC 2.4.99.28]
  Athe_1308: rod shape-determining protein RodA [K05837; EC 2.4.99.28]
  Athe_1304: penicillin-binding protein 2 [K05515; EC 3.4.16.4]
  Athe_0772: stage V sporulation protein D [K08384]
  Athe_1255: Serine-type D-Ala-D-Ala carboxypeptidase [K07258; EC 3.4.16.4]
  Athe_1280: Serine-type D-Ala-D-Ala carboxypeptidase [K07258; EC 3.4.16.4]
  Athe_1559: Serine-type D-Ala-D-Ala carboxypeptidase [K07258; EC 3.4.16.4]

This pathway is Peptidoglycan biosynthesis - Caldicellulosiruptor bescii.
KEGG pathway ate00550
Class: Metabolism > Glycan biosynthesis and metabolism
